MapMan bin: RNA biosynthesis > RNA polymerase II-dependent transcription > transcription co-activation > MEDIATOR complex > head module > component MED19
Species: Panicum hallii
Database: MapMan bin assignment (PLAZA 5.0)
Identifier: 15.3.4.4.1.6
Parent bin: RNA biosynthesis > RNA polymerase II-dependent transcription > transcription co-activation > MEDIATOR complex > head module

Genes assigned to this bin (2):
- Pahal.3G497600
- Pahal.9G155100
